One subsystem of 16bestgem Saccharina latissima FEMALE, a genome-scale metabolic model of Saccharina latissima: 3 reactions and 1 gene.

1. 3'-phospho-5'-adenylyl sulfate:[dermatan]-N-acetyl-D-galactosamine 4-sulfotransferase
   dermatan-[core protein] + 3'-phosphoadenylyl-sulfate -> [dermatan sulfate] containing 4-O-sulfo-N-acetyl-D-galactosamine + adenosine 3',5'-bisphosphate + H+  (cytosol)
   Genes: S_latissima_F_contig416_11392_1

2. RXN-22504
   [dermatan-sulfate] containing 2-O-sulfo-α-L-iduronate + 3'-phosphoadenylyl-sulfate -> H+ + dermatan sulfate containing 4-O-sulfo-N-acetyl-D-galactosamine and L-iduronate 2-O-sulfate + adenosine 3',5'-bisphosphate  (cytosol)
   Genes: S_latissima_F_contig416_11392_1

3. 3'-phosphoadenylyl-sulfate:[dermatan]-4-O-sulfo-N-acetyl-D-galactosamine 6-O-sulfotransferase
   dermatan sulfate containing 4-O-sulfo-N-acetyl-D-galactosamine and L-iduronate 2-O-sulfate + 3'-phosphoadenylyl-sulfate -> dermatan sulfate containing 4,6-di-O-sulfo-N-acetyl-D-galactosamine and L-iduronate 2-O-sulfate + adenosine 3',5'-bisphosphate + H+  (cytosol)
   Genes: S_latissima_F_contig416_11392_1

Subsystem: dermatan sulfate biosynthesis